# Homologous recombination - Kaistella sp. 97-N-M2
KEGG pathway kaq03440
Organism: Kaistella sp. 97-N-M2 (Prokaryotes > Bacteria > Bacteroidota > Kaistella)
Projected from a reference pathway through KEGG orthologs, so not all of it need apply to this organism.
Only part of this genome's gene assignments is listed here.
Class: Genetic Information Processing > Replication and repair

Homologous recombination (HR) is essential for the accurate repair of DNA double-strand breaks (DSBs), potentially lethal lesions. HR takes place in the late S-G2 phase of the cell cycle and involves the generation of a single-stranded region of DNA, followed by strand invasion, formation of a Holliday junction, DNA synthesis using the intact strand as a template, branch migration and resolution. It is investigated that RecA/Rad51 family proteins play a central role. The breast cancer susceptibility protein Brca2 and the RecQ helicase BLM (Bloom syndrome mutated) are tumor suppressors that maintain genome integrity, at least in part, through HR.

Genes:
ruvC (L0B70_03415): crossover junction endodeoxyribonuclease RuvC [K01159; EC 3.1.21.10]
dnaB (L0B70_04625): replicative DNA helicase [K02314; EC 5.6.2.3]
dnaG (L0B70_00195): DNA primase [K02316; EC 2.7.7.101]
polA (L0B70_09775): DNA polymerase I [K02335; EC 2.7.7.7]
dnaE (L0B70_13115): DNA polymerase III subunit alpha [K02337; EC 2.7.7.7]
dnaN (L0B70_11190): DNA polymerase III subunit beta [K02338; EC 2.7.7.7]
holA (L0B70_10585): DNA polymerase III subunit delta [K02340; EC 2.7.7.7]
L0B70_10130: 3'-5' exonuclease [K02342; EC 2.7.7.7]
dnaX (L0B70_13005): DNA polymerase III subunit gamma/tau [K02343; EC 2.7.7.7]
ssb (L0B70_02175): single-strand DNA-binding protein [K03111]
L0B70_01395: DNA topoisomerase 3 [K03169; EC 5.6.2.1]
ruvA (L0B70_07385): Holliday junction branch migration protein RuvA [K03550]
ruvB (L0B70_03285): holliday junction DNA helicase RuvB [K03551; EC 5.6.2.4]
recA (L0B70_06985): recombination protein RecA [K03553]
recQ (L0B70_01125): DNA helicase RecQ [K03654; EC 5.6.2.4]
recG (L0B70_00150): ATP-dependent DNA helicase RecG [K03655; EC 5.6.2.4]
priA (L0B70_10220): primosomal protein N' (replication factor Y) (superfamily II helicase) [K04066; EC 5.6.2.4]
recR (L0B70_00940): recombination protein RecR [K06187]
recJ (L0B70_04015): single-stranded-DNA-specific exonuclease [K07462; EC 3.1.-.-]
